MapMan bin: RNA processing > mRNA silencing > miRNA pathway > DCL1-HYL1 miRNA biogenesis complex
Species: Trochodendron aralioides
Database: MapMan bin assignment (PLAZA 5.0)
Identifier: 16.9.2.1
Parent bin: RNA processing > mRNA silencing > miRNA pathway
Child terms with annotated genes: RNA processing > mRNA silencing > miRNA pathway > DCL1-HYL1 miRNA biogenesis complex > endoribonuclease component DCL1 (1); RNA processing > mRNA silencing > miRNA pathway > DCL1-HYL1 miRNA biogenesis complex > component HYL1 (3); RNA processing > mRNA silencing > miRNA pathway > DCL1-HYL1 miRNA biogenesis complex > component SERRATE (2); RNA processing > mRNA silencing > miRNA pathway > DCL1-HYL1 miRNA biogenesis complex > component TOUGH (1)

RNA processing > mRNA silencing > miRNA pathway > DCL1-HYL1 miRNA biogenesis complex > endoribonuclease component DCL1 (1):
TAR629G2080

RNA processing > mRNA silencing > miRNA pathway > DCL1-HYL1 miRNA biogenesis complex > component HYL1 (3):
- TAR625G0735
- TAR381G0104
- TAR376G1189

RNA processing > mRNA silencing > miRNA pathway > DCL1-HYL1 miRNA biogenesis complex > component SERRATE (2):
TAR633G2621 TAR636G1985

RNA processing > mRNA silencing > miRNA pathway > DCL1-HYL1 miRNA biogenesis complex > component TOUGH (1):
- TAR622G0769
